N(7)-methylguanine-tRNA biosynthesis in Garicola koreensis

Class: tRNA modification. Proteins placed by automatic annotation (unreviewed entries).

Member: tRNA (guanine(46)-N(7))-methyltransferase (EC 2.1.1.33). Genes: trmB (FHX47_001803, A0A7W5TVR3)
  guanosine(46) in tRNA + S-adenosyl-L-methionine = N(7)-methylguanosine(46) in tRNA + S-adenosyl-L-homocysteine [RHEA:42708]
